Organism: Rickettsia asembonensis. Proteins placed by automatic annotation (unreviewed entries).

Other members. Genes: lspA (SB78_00555, A0A0C2M0L3)

Pathway: lipoprotein biosynthesis (signal peptide cleavage) (protein modification) in Rickettsia asembonensis.
